Lysine biosynthesis - Thiosulfativibrio zosterae
KEGG pathway tzo00300
Organism: Thiosulfativibrio zosterae (Prokaryotes > Bacteria > other Gammaproteobacteria > Thiosulfativibrio)
The steps and any description are KEGG's general ones. This genome's genes are matched to them by orthology.
Class: Metabolism > Amino acid metabolism

Lysine biosynthesis, succinyl-DAP pathway, aspartate => lysine (module M00016, complete in this genome)
1) L-Aspartate => 4-Phospho-L-aspartate. ATP + L-Aspartate <=> ADP + 4-Phospho-L-aspartate (R00480, EC 2.7.2.4). Catalysed by aspartate kinase: lysC (THMIRHAT_10670).
2) 4-Phospho-L-aspartate => L-Aspartate 4-semialdehyde. L-Aspartate 4-semialdehyde + Orthophosphate + NADP+ <=> 4-Phospho-L-aspartate + NADPH + H+ (R02291, EC 1.2.1.11). Catalysed by aspartate-semialdehyde dehydrogenase: asd (THMIRHAT_17050).
3) L-Aspartate 4-semialdehyde => (2S,4S)-4-Hydroxy-2,3,4,5-tetrahydrodipicolinate. L-Aspartate 4-semialdehyde + Pyruvate <=> (2S,4S)-4-Hydroxy-2,3,4,5-tetrahydrodipicolinate + H2O (R10147, EC 4.3.3.7). Catalysed by 4-hydroxy-tetrahydrodipicolinate synthase: dapA (THMIRHAT_11810).
4) (2S,4S)-4-Hydroxy-2,3,4,5-tetrahydrodipicolinate => 2,3,4,5-Tetrahydrodipicolinate. 2,3,4,5-Tetrahydrodipicolinate + NAD+ + H2O <=> (2S,4S)-4-Hydroxy-2,3,4,5-tetrahydrodipicolinate + NADH + H+ (R04198, EC 1.17.1.8). Catalysed by 4-hydroxy-tetrahydrodipicolinate reductase: dapB (THMIRHAT_16100). Alternatively: 2,3,4,5-Tetrahydrodipicolinate + NADP+ + H2O <=> (2S,4S)-4-Hydroxy-2,3,4,5-tetrahydrodipicolinate + NADPH + H+ (R04199, EC 1.17.1.8). Catalysed by 4-hydroxy-tetrahydrodipicolinate reductase: dapB.
5) 2,3,4,5-Tetrahydrodipicolinate => N-Succinyl-2-L-amino-6-oxoheptanedioate. Succinyl-CoA + 2,3,4,5-Tetrahydrodipicolinate + H2O <=> CoA + N-Succinyl-2-L-amino-6-oxoheptanedioate (R04365, EC 2.3.1.117). Catalysed by 2,3,4,5-tetrahydropyridine-2,6-dicarboxylate N-succinyltransferase: dapD (THMIRHAT_12620).
6) N-Succinyl-2-L-amino-6-oxoheptanedioate <=> N-Succinyl-LL-2,6-diaminoheptanedioate. N-Succinyl-LL-2,6-diaminoheptanedioate + 2-Oxoglutarate <=> N-Succinyl-2-L-amino-6-oxoheptanedioate + L-Glutamate (R04475, EC 2.6.1.17). Catalysed by acetylornithine/N-succinyldiaminopimelate aminotransferase: argD (THMIRHAT_06350).
7) N-Succinyl-LL-2,6-diaminoheptanedioate => LL-2,6-Diaminoheptanedioate. N-Succinyl-LL-2,6-diaminoheptanedioate + H2O <=> Succinate + LL-2,6-Diaminoheptanedioate (R02734, EC 3.5.1.18). Catalysed by succinyl-diaminopimelate desuccinylase: dapE (THMIRHAT_12600).
8) LL-2,6-Diaminoheptanedioate <=> meso-2,6-Diaminoheptanedioate (R02735, EC 5.1.1.7). Catalysed by diaminopimelate epimerase: dapF (THMIRHAT_19400).
9) meso-2,6-Diaminoheptanedioate => L-Lysine. meso-2,6-Diaminoheptanedioate <=> L-Lysine + CO2 (R00451, EC 4.1.1.20). Catalysed by diaminopimelate decarboxylase: lysA (THMIRHAT_03510).

Further reactions
- meso-2,6-Diaminoheptanedioate => UDP-N-acetylmuramoyl-L-alanyl-gamma-D-glutamyl-meso-2,6-diaminopimelate. ATP + UDP-N-acetylmuramoyl-L-alanyl-D-glutamate + meso-2,6-Diaminoheptanedioate <=> ADP + Orthophosphate + UDP-N-acetylmuramoyl-L-alanyl-gamma-D-glutamyl-meso-2,6-diaminopimelate (R02788, EC 6.3.2.13). Catalysed by UDP-N-acetylmuramoyl-L-alanyl-D-glutamate--2,6-diaminopimelate ligase: murE (THMIRHAT_06520).
- UDP-N-acetylmuramoyl-L-alanyl-gamma-D-glutamyl-meso-2,6-diaminopimelate => UDP-N-acetylmuramoyl-L-alanyl-D-glutamyl-6-carboxy-L-lysyl-D-alanyl-D-alanine. ATP + UDP-N-acetylmuramoyl-L-alanyl-gamma-D-glutamyl-meso-2,6-diaminopimelate + D-Alanyl-D-alanine <=> ADP + Orthophosphate + UDP-N-acetylmuramoyl-L-alanyl-D-glutamyl-6-carboxy-L-lysyl-D-alanyl-D-alanine (R04617, EC 6.3.2.10). Catalysed by UDP-N-acetylmuramoyl-tripeptide--D-alanyl-D-alanine ligase: murF (THMIRHAT_06530).
- L-Homoserine <=> L-Aspartate 4-semialdehyde. L-Homoserine + NAD+ <=> L-Aspartate 4-semialdehyde + NADH + H+ (R01773, EC 1.1.1.3). Catalysed by homoserine dehydrogenase: hom (THMIRHAT_15120).
- L-Homoserine <=> L-Aspartate 4-semialdehyde. L-Homoserine + NADP+ <=> L-Aspartate 4-semialdehyde + NADPH + H+ (R01775, EC 1.1.1.3). Catalysed by homoserine dehydrogenase: hom.

Modules complete in this genome
- Lysine biosynthesis, succinyl-DAP pathway, aspartate => lysine (M00016)
